Clusters of the STRING functional association network
Organism: Streptomyces speibonae

Mixed, incl. Potassium ion binding, and Phosphoenolpyruvate carboxykinase activity: GCA_000715605_00927 (NAD-dependent malic enzyme); pyk_2 (Pyruvate kinase); ppc (Phosphoenolpyruvate carboxylase); pigC (Prodigiosin synthesizing transferase PigC); cfiA (2-oxoglutarate carboxylase large subunit)
FAD linked oxidases, C-terminal domain, and Helix-turn-helix of DDE superfamily endonuclease: GCA_000715605_01231 (Putative FAD-linked oxidoreductase); GCA_000715605_06267 (Hypothetical protein); GCA_000715605_07568 (Lactate 2-monooxygenase); GCA_000715605_07891 (Putative FAD-linked oxidoreductase); glpC (Anaerobic glycerol-3-phosphate dehydrogenase subunit C)
Valine, leucine and isoleucine biosynthesis, and Thiamine pyrophosphate enzyme, central domain: leuD (3-isopropylmalate dehydratase small subunit); leuC (3-isopropylmalate dehydratase large subunit); cimA ((R)-citramalate synthase); ilvE (Branched-chain-amino-acid aminotransferase); leuB (3-isopropylmalate dehydrogenase); ilvC (Ketol-acid reductoisomerase (NADP(+))); ilvH (Acetolactate synthase small subunit); ilvB1 (Acetolactate synthase large subunit IlvB1); ydaP (Putative thiamine pyrophosphate-containing protein YdaP); ilvD_1 (Dihydroxy-acid dehydratase); dmlA (D-malate dehydrogenase [decarboxylating]); mdlC_1 (Benzoylformate decarboxylase); mdlC_2 (Benzoylformate decarboxylase); dat (D-alanine aminotransferase); alaA_1 (Glutamate-pyruvate aminotransferase AlaA); leuA (2-isopropylmalate synthase); poxB (Pyruvate dehydrogenase [ubiquinone]); ilvD_2 (Dihydroxy-acid dehydratase)
C5-Branched dibasic acid metabolism, and Valine biosynthetic process: leuD (3-isopropylmalate dehydratase small subunit); leuC (3-isopropylmalate dehydratase large subunit); leuB (3-isopropylmalate dehydrogenase); ilvC (Ketol-acid reductoisomerase (NADP(+))); ilvH (Acetolactate synthase small subunit); ilvB1 (Acetolactate synthase large subunit IlvB1); dmlA (D-malate dehydrogenase [decarboxylating]); mdlC_1 (Benzoylformate decarboxylase); mdlC_2 (Benzoylformate decarboxylase); poxB (Pyruvate dehydrogenase [ubiquinone])
Valine biosynthetic process: ilvC (Ketol-acid reductoisomerase (NADP(+))); ilvH (Acetolactate synthase small subunit); ilvB1 (Acetolactate synthase large subunit IlvB1); dmlA (D-malate dehydrogenase [decarboxylating]); mdlC_1 (Benzoylformate decarboxylase)
LeuA allosteric (dimerisation) domain, and Amino-transferase class IV: cimA ((R)-citramalate synthase); ilvE (Branched-chain-amino-acid aminotransferase); ilvD_1 (Dihydroxy-acid dehydratase); dat (D-alanine aminotransferase); leuA (2-isopropylmalate synthase); ilvD_2 (Dihydroxy-acid dehydratase)
Mixed, incl. Aldehyde dehydrogenase family, and Alcohol dehydrogenase GroES-like domain: fabG_1 (3-oxoacyl-[acyl-carrier-protein] reductase FabG); davD (Glutarate-semialdehyde dehydrogenase DavD); adh1 (Long-chain-alcohol dehydrogenase 1); mmsB (Putative 3-hydroxyisobutyrate dehydrogenase); hcaR_1 (Hca operon transcriptional activator HcaR); davT_1 (5-aminovalerate aminotransferase DavT); fbpB (Diacylglycerol acyltransferase/mycolyltransferase Ag85B); adhA (Putative formaldehyde dehydrogenase AdhA); fdhA_1 (Glutathione-independent formaldehyde dehydrogenase); GCA_000715605_03288 (D-arabitol-phosphate dehydrogenase); gabD2 (Putative succinate-semialdehyde dehydrogenase [NADP(+)] 2); prr_1 (Gamma-aminobutyraldehyde dehydrogenase); prr_2 (Gamma-aminobutyraldehyde dehydrogenase); gabT (4-aminobutyrate aminotransferase); safD (Sulfoacetaldehyde dehydrogenase); adhc1 (NADP-dependent alcohol dehydrogenase C 1); glxR (2-hydroxy-3-oxopropionate reductase); xylC_2 (Benzaldehyde dehydrogenase [NAD(+)]); GCA_000715605_04863 (Hypothetical protein); GCA_000715605_05021 (Hypothetical protein); deoC (Deoxyribose-phosphate aldolase); aldA (Putative aldehyde dehydrogenase AldA); betB_2 (NAD/NADP-dependent betaine aldehyde dehydrogenase); yfmT (Putative aldehyde dehydrogenase YfmT); GCA_000715605_05430 (S-(hydroxymethyl)mycothiol dehydrogenase); ald_1 (3-succinoylsemialdehyde-pyridine dehydrogenase); gbsA_1 (Betaine aldehyde dehydrogenase); codA_1 (Choline oxidase); gcl (Glyoxylate carboligase); glxK (Glycerate 3-kinase); bauC (Putative 3-oxopropanoate dehydrogenase); gabD1 (Succinate-semialdehyde dehydrogenase [NADP(+)] 1); adhT_2 (Alcohol dehydrogenase); adh_2 (Alcohol dehydrogenase); GCA_000715605_08132 (Putative zinc-binding alcohol dehydrogenase); betA (Oxygen-dependent choline dehydrogenase); gbsA_2 (Betaine aldehyde dehydrogenase); GCA_000715605_08228 (S-(hydroxymethyl)mycothiol dehydrogenase); GCA_000715605_08244 (S-(hydroxymethyl)mycothiol dehydrogenase); davT_2 (5-aminovalerate aminotransferase DavT); garR (2-hydroxy-3-oxopropionate reductase); hyi (Hydroxypyruvate isomerase); GCA_000715605_08662 (Hypothetical protein); argD_2 (Acetylornithine aminotransferase); GCA_000715605_08924 (Hypothetical protein); yihU (3-sulfolactaldehyde reductase); gbsA_3 (Betaine aldehyde dehydrogenase); GCA_000715605_09869 (S-(hydroxymethyl)mycothiol dehydrogenase); sad (Succinate-semialdehyde dehydrogenase)
Aldehyde dehydrogenase family, and Alcohol dehydrogenase GroES-like domain: fabG_1 (3-oxoacyl-[acyl-carrier-protein] reductase FabG); davD (Glutarate-semialdehyde dehydrogenase DavD); adh1 (Long-chain-alcohol dehydrogenase 1); davT_1 (5-aminovalerate aminotransferase DavT); fbpB (Diacylglycerol acyltransferase/mycolyltransferase Ag85B); adhA (Putative formaldehyde dehydrogenase AdhA); fdhA_1 (Glutathione-independent formaldehyde dehydrogenase); GCA_000715605_03288 (D-arabitol-phosphate dehydrogenase); gabD2 (Putative succinate-semialdehyde dehydrogenase [NADP(+)] 2); prr_1 (Gamma-aminobutyraldehyde dehydrogenase); prr_2 (Gamma-aminobutyraldehyde dehydrogenase); gabT (4-aminobutyrate aminotransferase); safD (Sulfoacetaldehyde dehydrogenase); adhc1 (NADP-dependent alcohol dehydrogenase C 1); xylC_2 (Benzaldehyde dehydrogenase [NAD(+)]); GCA_000715605_05021 (Hypothetical protein); deoC (Deoxyribose-phosphate aldolase); aldA (Putative aldehyde dehydrogenase AldA); betB_2 (NAD/NADP-dependent betaine aldehyde dehydrogenase); GCA_000715605_05430 (S-(hydroxymethyl)mycothiol dehydrogenase); gbsA_1 (Betaine aldehyde dehydrogenase); codA_1 (Choline oxidase); bauC (Putative 3-oxopropanoate dehydrogenase); gabD1 (Succinate-semialdehyde dehydrogenase [NADP(+)] 1); adhT_2 (Alcohol dehydrogenase); adh_2 (Alcohol dehydrogenase); GCA_000715605_08132 (Putative zinc-binding alcohol dehydrogenase); betA (Oxygen-dependent choline dehydrogenase); gbsA_2 (Betaine aldehyde dehydrogenase); GCA_000715605_08228 (S-(hydroxymethyl)mycothiol dehydrogenase); GCA_000715605_08244 (S-(hydroxymethyl)mycothiol dehydrogenase); davT_2 (5-aminovalerate aminotransferase DavT); GCA_000715605_08662 (Hypothetical protein); argD_2 (Acetylornithine aminotransferase); GCA_000715605_08924 (Hypothetical protein); gbsA_3 (Betaine aldehyde dehydrogenase); GCA_000715605_09869 (S-(hydroxymethyl)mycothiol dehydrogenase); sad (Succinate-semialdehyde dehydrogenase)
Aldehyde dehydrogenase family, and Gamma-aminobutyric acid metabolic process: davT_1 (5-aminovalerate aminotransferase DavT); gabD2 (Putative succinate-semialdehyde dehydrogenase [NADP(+)] 2); prr_1 (Gamma-aminobutyraldehyde dehydrogenase); prr_2 (Gamma-aminobutyraldehyde dehydrogenase); gabT (4-aminobutyrate aminotransferase); safD (Sulfoacetaldehyde dehydrogenase); xylC_2 (Benzaldehyde dehydrogenase [NAD(+)]); GCA_000715605_05021 (Hypothetical protein); deoC (Deoxyribose-phosphate aldolase); aldA (Putative aldehyde dehydrogenase AldA); betB_2 (NAD/NADP-dependent betaine aldehyde dehydrogenase); gbsA_1 (Betaine aldehyde dehydrogenase); codA_1 (Choline oxidase); bauC (Putative 3-oxopropanoate dehydrogenase); gabD1 (Succinate-semialdehyde dehydrogenase [NADP(+)] 1); betA (Oxygen-dependent choline dehydrogenase); gbsA_2 (Betaine aldehyde dehydrogenase); davT_2 (5-aminovalerate aminotransferase DavT); GCA_000715605_08662 (Hypothetical protein); argD_2 (Acetylornithine aminotransferase); gbsA_3 (Betaine aldehyde dehydrogenase); sad (Succinate-semialdehyde dehydrogenase)
Aldehyde dehydrogenase family, and Gamma-aminobutyric acid metabolic process: davT_1 (5-aminovalerate aminotransferase DavT); gabD2 (Putative succinate-semialdehyde dehydrogenase [NADP(+)] 2); gabT (4-aminobutyrate aminotransferase); safD (Sulfoacetaldehyde dehydrogenase); xylC_2 (Benzaldehyde dehydrogenase [NAD(+)]); GCA_000715605_05021 (Hypothetical protein); deoC (Deoxyribose-phosphate aldolase); aldA (Putative aldehyde dehydrogenase AldA); betB_2 (NAD/NADP-dependent betaine aldehyde dehydrogenase); bauC (Putative 3-oxopropanoate dehydrogenase); gabD1 (Succinate-semialdehyde dehydrogenase [NADP(+)] 1); gbsA_2 (Betaine aldehyde dehydrogenase); davT_2 (5-aminovalerate aminotransferase DavT); GCA_000715605_08662 (Hypothetical protein); argD_2 (Acetylornithine aminotransferase); sad (Succinate-semialdehyde dehydrogenase)
Gamma-aminobutyric acid metabolic process, and Aldehyde dehydrogenase family: davT_1 (5-aminovalerate aminotransferase DavT); gabD2 (Putative succinate-semialdehyde dehydrogenase [NADP(+)] 2); gabT (4-aminobutyrate aminotransferase); safD (Sulfoacetaldehyde dehydrogenase); xylC_2 (Benzaldehyde dehydrogenase [NAD(+)]); bauC (Putative 3-oxopropanoate dehydrogenase); gabD1 (Succinate-semialdehyde dehydrogenase [NADP(+)] 1); davT_2 (5-aminovalerate aminotransferase DavT); GCA_000715605_08662 (Hypothetical protein); argD_2 (Acetylornithine aminotransferase); sad (Succinate-semialdehyde dehydrogenase)
Gamma-aminobutyric acid metabolic process, and beta-Alanine metabolism: davT_1 (5-aminovalerate aminotransferase DavT); safD (Sulfoacetaldehyde dehydrogenase); bauC (Putative 3-oxopropanoate dehydrogenase); davT_2 (5-aminovalerate aminotransferase DavT); GCA_000715605_08662 (Hypothetical protein); argD_2 (Acetylornithine aminotransferase)
Choline metabolic process, and Aldehyde dehydrogenase family: prr_1 (Gamma-aminobutyraldehyde dehydrogenase); prr_2 (Gamma-aminobutyraldehyde dehydrogenase); gbsA_1 (Betaine aldehyde dehydrogenase); codA_1 (Choline oxidase); betA (Oxygen-dependent choline dehydrogenase); gbsA_3 (Betaine aldehyde dehydrogenase)
Cellular response to aldehyde, and Zinc-binding dehydrogenase: davD (Glutarate-semialdehyde dehydrogenase DavD); adh1 (Long-chain-alcohol dehydrogenase 1); fbpB (Diacylglycerol acyltransferase/mycolyltransferase Ag85B); adhA (Putative formaldehyde dehydrogenase AdhA); fdhA_1 (Glutathione-independent formaldehyde dehydrogenase); adhc1 (NADP-dependent alcohol dehydrogenase C 1); GCA_000715605_05430 (S-(hydroxymethyl)mycothiol dehydrogenase); adhT_2 (Alcohol dehydrogenase); adh_2 (Alcohol dehydrogenase); GCA_000715605_08132 (Putative zinc-binding alcohol dehydrogenase); GCA_000715605_08228 (S-(hydroxymethyl)mycothiol dehydrogenase); GCA_000715605_08244 (S-(hydroxymethyl)mycothiol dehydrogenase); GCA_000715605_08924 (Hypothetical protein); GCA_000715605_09869 (S-(hydroxymethyl)mycothiol dehydrogenase)
Mixed, incl. Cellular response to aldehyde, and Alcohol dehydrogenase GroES-associated: davD (Glutarate-semialdehyde dehydrogenase DavD); adh1 (Long-chain-alcohol dehydrogenase 1); adhA (Putative formaldehyde dehydrogenase AdhA); fdhA_1 (Glutathione-independent formaldehyde dehydrogenase); GCA_000715605_05430 (S-(hydroxymethyl)mycothiol dehydrogenase); adhT_2 (Alcohol dehydrogenase); GCA_000715605_09869 (S-(hydroxymethyl)mycothiol dehydrogenase)
Mixed, incl. NAD-binding of NADP-dependent 3-hydroxyisobutyrate dehydrogenase, and Glyoxylate metabolic process: mmsB (Putative 3-hydroxyisobutyrate dehydrogenase); hcaR_1 (Hca operon transcriptional activator HcaR); glxR (2-hydroxy-3-oxopropionate reductase); yfmT (Putative aldehyde dehydrogenase YfmT); ald_1 (3-succinoylsemialdehyde-pyridine dehydrogenase); gcl (Glyoxylate carboligase); glxK (Glycerate 3-kinase); garR (2-hydroxy-3-oxopropionate reductase); hyi (Hydroxypyruvate isomerase); yihU (3-sulfolactaldehyde reductase)
NAD-binding of NADP-dependent 3-hydroxyisobutyrate dehydrogenase, and Aldehyde dehydrogenase family: glxR (2-hydroxy-3-oxopropionate reductase); yfmT (Putative aldehyde dehydrogenase YfmT); ald_1 (3-succinoylsemialdehyde-pyridine dehydrogenase); glxK (Glycerate 3-kinase); yihU (3-sulfolactaldehyde reductase)
Aromatic hydrocarbons catabolism, and Fumarylacetoacetate (FAA) hydrolase family: GCA_000715605_00547 (Ureidoglycolate lyase); GCA_000715605_00671 (Ureidoglycolate lyase); bphJ (Acetaldehyde dehydrogenase 4); GCA_000715605_07000 (4-hydroxy-2-oxovalerate aldolase); tesE (2-hydroxyhexa-2,4-dienoate hydratase); GCA_000715605_08706 (Hypothetical protein)
Mixed, incl. Phenylalanine metabolism, and Response to nitrosative stress: GCA_000715605_00116 (Hypothetical protein); betB_1 (NAD/NADP-dependent betaine aldehyde dehydrogenase); xylC_1 (Benzaldehyde dehydrogenase [NAD(+)]); paaA (1,2-phenylacetyl-CoA epoxidase, subunit A); paaB (1,2-phenylacetyl-CoA epoxidase, subunit B); paaC (1,2-phenylacetyl-CoA epoxidase, subunit C); paaD (Putative 1,2-phenylacetyl-CoA epoxidase, subunit D); paaE_1 (1,2-phenylacetyl-CoA epoxidase, subunit E); GCA_000715605_02050 (Hypothetical protein); paaE_2 (1,2-phenylacetyl-CoA epoxidase, subunit E); hcaC_1 (3-phenylpropionate/cinnamic acid dioxygenase ferredoxin subunit); fprA (NADPH-ferredoxin reductase FprA); camA (Putidaredoxin reductase); paaK (Phenylacetate-coenzyme A ligase); thcD (Rhodocoxin reductase); mycG (Mycinamicin IV hydroxylase/epoxidase); hmp_4 (Flavohemoprotein); pobB (Phenoxybenzoate dioxygenase subunit beta); hcaC_2 (3-phenylpropionate/cinnamic acid dioxygenase ferredoxin subunit); antA (Anthranilate 1,2-dioxygenase large subunit); hmp_5 (Flavohemoprotein); GCA_000715605_08599 (Phenylacetate-coenzyme A ligase); hbzD (3-hydroxybenzoate 6-hydroxylase 2); dhbA (2,3-dihydro-2,3-dihydroxybenzoate dehydrogenase); GCA_000715605_08604 (Sulfoquinovose 1-dehydrogenase); nsrR (HTH-type transcriptional repressor NsrR); pldh-t_2 (Pyridoxal 4-dehydrogenase); nemA_2 (N-ethylmaleimide reductase); GCA_000715605_09623 (Hypothetical protein)
Mixed, incl. Reductase C-terminal, and Rieske-like [2Fe-2S] domain: GCA_000715605_00116 (Hypothetical protein); paaE_2 (1,2-phenylacetyl-CoA epoxidase, subunit E); hcaC_1 (3-phenylpropionate/cinnamic acid dioxygenase ferredoxin subunit); fprA (NADPH-ferredoxin reductase FprA); camA (Putidaredoxin reductase); thcD (Rhodocoxin reductase); mycG (Mycinamicin IV hydroxylase/epoxidase); pobB (Phenoxybenzoate dioxygenase subunit beta); hcaC_2 (3-phenylpropionate/cinnamic acid dioxygenase ferredoxin subunit); antA (Anthranilate 1,2-dioxygenase large subunit); hbzD (3-hydroxybenzoate 6-hydroxylase 2); dhbA (2,3-dihydro-2,3-dihydroxybenzoate dehydrogenase); GCA_000715605_08604 (Sulfoquinovose 1-dehydrogenase); pldh-t_2 (Pyridoxal 4-dehydrogenase); nemA_2 (N-ethylmaleimide reductase)
Mixed, incl. Reductase C-terminal, and Rieske-like [2Fe-2S] domain: GCA_000715605_00116 (Hypothetical protein); paaE_2 (1,2-phenylacetyl-CoA epoxidase, subunit E); hcaC_1 (3-phenylpropionate/cinnamic acid dioxygenase ferredoxin subunit); fprA (NADPH-ferredoxin reductase FprA); camA (Putidaredoxin reductase); thcD (Rhodocoxin reductase); mycG (Mycinamicin IV hydroxylase/epoxidase); pobB (Phenoxybenzoate dioxygenase subunit beta); hcaC_2 (3-phenylpropionate/cinnamic acid dioxygenase ferredoxin subunit); antA (Anthranilate 1,2-dioxygenase large subunit)
Reductase C-terminal, and Rieske-like [2Fe-2S] domain: hcaC_1 (3-phenylpropionate/cinnamic acid dioxygenase ferredoxin subunit); camA (Putidaredoxin reductase); thcD (Rhodocoxin reductase); hcaC_2 (3-phenylpropionate/cinnamic acid dioxygenase ferredoxin subunit); antA (Anthranilate 1,2-dioxygenase large subunit)
Xenobiotic catabolic process, and Acid-thiol ligase activity: betB_1 (NAD/NADP-dependent betaine aldehyde dehydrogenase); xylC_1 (Benzaldehyde dehydrogenase [NAD(+)]); paaA (1,2-phenylacetyl-CoA epoxidase, subunit A); paaB (1,2-phenylacetyl-CoA epoxidase, subunit B); paaC (1,2-phenylacetyl-CoA epoxidase, subunit C); paaD (Putative 1,2-phenylacetyl-CoA epoxidase, subunit D); paaE_1 (1,2-phenylacetyl-CoA epoxidase, subunit E); paaK (Phenylacetate-coenzyme A ligase); GCA_000715605_08599 (Phenylacetate-coenzyme A ligase); GCA_000715605_09623 (Hypothetical protein)
Phenylacetic acid catabolic protein, and Metallochaperone activity: paaA (1,2-phenylacetyl-CoA epoxidase, subunit A); paaB (1,2-phenylacetyl-CoA epoxidase, subunit B); paaC (1,2-phenylacetyl-CoA epoxidase, subunit C); paaD (Putative 1,2-phenylacetyl-CoA epoxidase, subunit D); paaE_1 (1,2-phenylacetyl-CoA epoxidase, subunit E)
Mixed, incl. PaaX-like protein, and Aminobenzoate degradation: sutR_1 (HTH-type transcriptional regulator SutR); alaS (Alanine--tRNA ligase); yabJ_1 (2-iminobutanoate/2-iminopropanoate deaminase); GCA_000715605_00373 (Ureidoglycolate lyase); tesB_1 (Acyl-CoA thioesterase 2); bclA_1 (Benzoate--CoA ligase); namA_1 (NADPH dehydrogenase); GCA_000715605_00378 (1,4-dihydroxy-2-naphthoyl-CoA hydrolase); paaX_1 (Transcriptional repressor PaaX); GCA_000715605_00383 (Hypothetical protein); paaX_2 (Transcriptional repressor PaaX); GCA_000715605_01995 (Hypothetical protein); sdgC (Salicyloyl-CoA 5-hydroxylase); GCA_000715605_01997 (Hypothetical protein); paaX_3 (Transcriptional repressor PaaX); bclA_2 (Benzoate--CoA ligase); yabJ_2 (2-iminobutanoate/2-iminopropanoate deaminase)
Mixed, incl. PaaX-like protein, and Aminobenzoate degradation: yabJ_1 (2-iminobutanoate/2-iminopropanoate deaminase); bclA_1 (Benzoate--CoA ligase); namA_1 (NADPH dehydrogenase); GCA_000715605_00378 (1,4-dihydroxy-2-naphthoyl-CoA hydrolase); paaX_1 (Transcriptional repressor PaaX); GCA_000715605_01995 (Hypothetical protein); sdgC (Salicyloyl-CoA 5-hydroxylase); GCA_000715605_01997 (Hypothetical protein); paaX_3 (Transcriptional repressor PaaX); bclA_2 (Benzoate--CoA ligase); yabJ_2 (2-iminobutanoate/2-iminopropanoate deaminase)
Mixed, incl. PaaX-like protein, and acetate-CoA ligase activity: yabJ_1 (2-iminobutanoate/2-iminopropanoate deaminase); bclA_1 (Benzoate--CoA ligase); namA_1 (NADPH dehydrogenase); GCA_000715605_00378 (1,4-dihydroxy-2-naphthoyl-CoA hydrolase); paaX_1 (Transcriptional repressor PaaX)
Mixed, incl. KR domain, and Methyltransferase domain: GCA_000715605_00354 (Hypothetical protein); fabG_2 (3-oxoacyl-[acyl-carrier-protein] reductase FabG); acr1_1 (Fatty acyl-CoA reductase); GCA_000715605_02412 (Hypothetical protein); GCA_000715605_02413 (Hypothetical protein); lvr_1 (Levodione reductase); GCA_000715605_02690 (Putative oxidoreductase); tam_2 (Trans-aconitate 2-methyltransferase); soxR_2 (Redox-sensitive transcriptional activator SoxR); GCA_000715605_05696 (Putative oxidoreductase)
Mixed, incl. Methyltransferase domain, and Short chain dehydrogenase: GCA_000715605_00354 (Hypothetical protein); fabG_2 (3-oxoacyl-[acyl-carrier-protein] reductase FabG); acr1_1 (Fatty acyl-CoA reductase); GCA_000715605_02690 (Putative oxidoreductase); tam_2 (Trans-aconitate 2-methyltransferase)
Prodigiosin biosynthesis: GCA_000715605_05117 (Hypothetical protein); pigA (Flavoprotein desaturase PigA); pigJ (Beta-ketoacyl synthase PigJ); GCA_000715605_05120 (Hypothetical protein); acpP_1 (Acyl carrier protein); GCA_000715605_05142 (3 beta-hydroxysteroid dehydrogenase/Delta 5-->4-isomerase); lgrE (Linear gramicidin dehydrogenase LgrE); GCA_000715605_05144 (Cypemycin N-terminal methyltransferase)
Benzoate degradation, and Metallo-beta-lactamase superfamily: praI_1 (4-hydroxybenzoate 3-monooxygenase (NAD(P)H)); phdK (2-formylbenzoate dehydrogenase); bphC_1 (Manganese-dependent 2,3-dihydroxybiphenyl 1,2-dioxygenase); galD (4-oxalomesaconate tautomerase); GCA_000715605_02019 (4-hydroxy-4-methyl-2-oxoglutarate aldolase/4-carboxy-4-hydroxy-2-oxoad); galB (4-oxalmesaconate hydratase); Hgd (2-(hydroxymethyl)glutarate dehydrogenase); GCA_000715605_03506 (Hypothetical protein); estB_1 (Esterase EstB); aiiA_1 (N-acyl homoserine lactonase); styD (Phenylacetaldehyde dehydrogenase); aiiA_2 (N-acyl homoserine lactonase); GCA_000715605_03676 (Hypothetical protein); GCA_000715605_04720 (Hypothetical protein); praI_2 (4-hydroxybenzoate 3-monooxygenase (NAD(P)H)); catD_1 (3-oxoadipate enol-lactonase 2); pcaB (3-carboxy-cis,cis-muconate cycloisomerase); pcaH (Protocatechuate 3,4-dioxygenase beta chain); yerB (Putative lipoprotein YerB); catD_2 (3-oxoadipate enol-lactonase 2); GCA_000715605_08945 (Hypothetical protein); bphC_2 (Manganese-dependent 2,3-dihydroxybiphenyl 1,2-dioxygenase); GCA_000715605_08947 (Hypothetical protein); GCA_000715605_08948 (Ureidoglycolate lyase); GCA_000715605_08949 (Hypothetical protein)
Benzoate degradation, and Aldehyde dehydrogenase (NAD+) activity: praI_1 (4-hydroxybenzoate 3-monooxygenase (NAD(P)H)); phdK (2-formylbenzoate dehydrogenase); bphC_1 (Manganese-dependent 2,3-dihydroxybiphenyl 1,2-dioxygenase); galD (4-oxalomesaconate tautomerase); GCA_000715605_02019 (4-hydroxy-4-methyl-2-oxoglutarate aldolase/4-carboxy-4-hydroxy-2-oxoad); galB (4-oxalmesaconate hydratase); Hgd (2-(hydroxymethyl)glutarate dehydrogenase); GCA_000715605_03506 (Hypothetical protein); estB_1 (Esterase EstB); aiiA_1 (N-acyl homoserine lactonase); styD (Phenylacetaldehyde dehydrogenase); aiiA_2 (N-acyl homoserine lactonase); GCA_000715605_03676 (Hypothetical protein); GCA_000715605_04720 (Hypothetical protein); praI_2 (4-hydroxybenzoate 3-monooxygenase (NAD(P)H)); catD_1 (3-oxoadipate enol-lactonase 2); pcaB (3-carboxy-cis,cis-muconate cycloisomerase); pcaH (Protocatechuate 3,4-dioxygenase beta chain); yerB (Putative lipoprotein YerB); catD_2 (3-oxoadipate enol-lactonase 2)
Benzoate degradation, and Amidohydrolase: praI_1 (4-hydroxybenzoate 3-monooxygenase (NAD(P)H)); phdK (2-formylbenzoate dehydrogenase); bphC_1 (Manganese-dependent 2,3-dihydroxybiphenyl 1,2-dioxygenase); galD (4-oxalomesaconate tautomerase); GCA_000715605_02019 (4-hydroxy-4-methyl-2-oxoglutarate aldolase/4-carboxy-4-hydroxy-2-oxoad); galB (4-oxalmesaconate hydratase); GCA_000715605_03676 (Hypothetical protein); GCA_000715605_04720 (Hypothetical protein); praI_2 (4-hydroxybenzoate 3-monooxygenase (NAD(P)H)); catD_1 (3-oxoadipate enol-lactonase 2); pcaB (3-carboxy-cis,cis-muconate cycloisomerase); pcaH (Protocatechuate 3,4-dioxygenase beta chain); yerB (Putative lipoprotein YerB); catD_2 (3-oxoadipate enol-lactonase 2)
3,4-dihydroxybenzoate catabolic process, and NAD(P)-binding Rossmann-like domain: praI_1 (4-hydroxybenzoate 3-monooxygenase (NAD(P)H)); praI_2 (4-hydroxybenzoate 3-monooxygenase (NAD(P)H)); catD_1 (3-oxoadipate enol-lactonase 2); pcaB (3-carboxy-cis,cis-muconate cycloisomerase); pcaH (Protocatechuate 3,4-dioxygenase beta chain)
Mixed, incl. GlcNAc-PI de-N-acetylase, and Enzyme inhibitor activity: phdK (2-formylbenzoate dehydrogenase); bphC_1 (Manganese-dependent 2,3-dihydroxybiphenyl 1,2-dioxygenase); galD (4-oxalomesaconate tautomerase); GCA_000715605_02019 (4-hydroxy-4-methyl-2-oxoglutarate aldolase/4-carboxy-4-hydroxy-2-oxoad); galB (4-oxalmesaconate hydratase)
Mixed, incl. NAD-binding of NADP-dependent 3-hydroxyisobutyrate dehydrogenase, and Glycerolipid catabolic process: Hgd (2-(hydroxymethyl)glutarate dehydrogenase); GCA_000715605_03506 (Hypothetical protein); estB_1 (Esterase EstB); aiiA_1 (N-acyl homoserine lactonase); styD (Phenylacetaldehyde dehydrogenase); aiiA_2 (N-acyl homoserine lactonase)
Mixed, incl. N-acylphosphatidylethanolamine-specific phospholipase D activity, and Domain of unknown function (DUF4440): GCA_000715605_08945 (Hypothetical protein); bphC_2 (Manganese-dependent 2,3-dihydroxybiphenyl 1,2-dioxygenase); GCA_000715605_08947 (Hypothetical protein); GCA_000715605_08948 (Ureidoglycolate lyase); GCA_000715605_08949 (Hypothetical protein)
Oxidoreduction-driven active transmembrane transporter activity, and NmrA-like family: azoB_2 (NAD(P)H azoreductase); GCA_000715605_01068 (Hypothetical protein); petC1 (Cytochrome b6-f complex iron-sulfur subunit 1); ctaD_1 (Putative cytochrome c oxidase subunit 1); GCA_000715605_02378 (Hypothetical protein); GCA_000715605_02609 (Hypothetical protein); GCA_000715605_02611 (Putative zinc protease); petC_2 (Cytochrome b6-f complex iron-sulfur subunit); ctaB (Protoheme IX farnesyltransferase); GCA_000715605_03642 (Hypothetical protein); azoB_4 (NAD(P)H azoreductase); ctaC (Cytochrome c oxidase subunit 2); ctaD_2 (Cytochrome c oxidase subunit 1); ctaF (Cytochrome c oxidase polypeptide 4); GCA_000715605_04632 (Putative response regulatory protein); ctaE (Cytochrome c oxidase subunit 3); qcrC (Cytochrome bc1 complex cytochrome c subunit); qcrA (Cytochrome bc1 complex Rieske iron-sulfur subunit); qcrB_1 (Cytochrome bc1 complex cytochrome b subunit); nqo4 (NADH-quinone oxidoreductase subunit 4); azoB_5 (NAD(P)H azoreductase); nlhH (Carboxylesterase NlhH); nuoF_1 (NADH-quinone oxidoreductase subunit F); GCA_000715605_05346 (Hypothetical protein); azoB_6 (NAD(P)H azoreductase); ctaD_3 (Cytochrome c oxidase subunit 1); GCA_000715605_05997 (Hypothetical protein); nuoA (NADH-quinone oxidoreductase subunit A); nuoB_1 (NADH-quinone oxidoreductase subunit B); nuoC (NADH-quinone oxidoreductase subunit C); nuoD (NADH-quinone oxidoreductase subunit D); nuoE (NADH-quinone oxidoreductase subunit E); nuoF_2 (NADH-quinone oxidoreductase subunit F); nuoG (NADH-quinone oxidoreductase subunit G); nuoH_1 (NADH-quinone oxidoreductase subunit H); nuoJ_1 (NADH-quinone oxidoreductase subunit J); GCA_000715605_06305 (NADH-quinone oxidoreductase subunit 11); nuoL_1 (NADH-quinone oxidoreductase subunit L); nuoM (NADH-quinone oxidoreductase subunit M); nuoN_1 (NADH-quinone oxidoreductase subunit N); nuoN_2 (NADH-quinone oxidoreductase subunit N); ndhD1 (NAD(P)H-quinone oxidoreductase chain 4 1); nuoL_2 (NADH-quinone oxidoreductase subunit L); GCA_000715605_06624 (NADH-quinone oxidoreductase subunit 11); nuoJ_2 (NADH-quinone oxidoreductase subunit J); ndhI_1 (NAD(P)H-quinone oxidoreductase subunit I); nuoH_2 (NADH-quinone oxidoreductase subunit H); nuoB_2 (NADH-quinone oxidoreductase subunit B); ndhC (NAD(P)H-quinone oxidoreductase subunit 3); acpP_2 (Acyl carrier protein); hcnA (Hydrogen cyanide synthase subunit HcnA); acpP_3 (Acyl carrier protein); azoB_7 (NAD(P)H azoreductase); qcrB_2 (Cytochrome bc1 complex cytochrome b subunit); qorB_1 (Quinone oxidoreductase 2); GCA_000715605_08458 (Hypothetical protein); qorB_2 (Quinone oxidoreductase 2)
